# Secondary bile acid biosynthesis - Helicobacter winghamensis
KEGG pathway hwi00121
Organism: Helicobacter winghamensis (Prokaryotes > Bacteria > Campylobacterota > Helicobacter)
Projected from a reference pathway through KEGG orthologs, so not all of it need apply to this organism.
Class: Metabolism > Lipid metabolism

The secondary bile acids are derived from the primary bile acids by the enzymatic action of intestinal bacteria through the process of deconjugation and dehydroxylation. The secondary bile acids in humans include deoxycholic acid and lithocholic acid, formed from the 7alpha-dehydroxylation of cholic acid and chenodeoxycholic acid, respectively.

Genes:
- A0Z60_06755: enoyl-ACP reductase [K00076; EC 1.1.1.159]

Compounds on the reference map, across all species:
Cholic acid; Glycocholate; Chenodeoxycholate; Lithocholic acid; Deoxycholic acid; Taurocholate; Chenodeoxycholoyl-CoA; Taurochenodeoxycholate; Glycochenodeoxycholate; Ursodiol; Murideoxycholate; Hyodeoxycholate; Ursocholate; 12-Epideoxycholic acid; alpha-Muricholate; Hyocholate; Vulpecholate; alpha-Phocaecholic acid; beta-Phocaecholate; Bitocholate; Isolithocholate; Isochenodeoxycholate; Isoursodeoxycholate; Allochenodeoxycholate; Avicholate; Haemulcholate; Allodeoxycholate; Ursodeoxycholoyl-CoA; beta-Muricholate; omega-Muricholate; Allocholic acid; 3beta,12alpha-Dihydroxy-5beta-cholanoate; Alloavicholate; Avideoxycholate; Cygnocholate; Lithocholoyl-CoA
